AGAP1: predicted functional interactions
Reactome functional interaction network. Organism: Homo sapiens.

- AGAP1 has a predicted functional interaction (classifier score) with ARFGAP2 (0.89), ARFGAP3 (0.89).